Organism: Belnapia rosea. Proteins placed by automatic annotation (unreviewed entries).

Sub-pathway: acetoacetate and fumarate from L-phenylalanine
Step 4 of 6: homogentisate 1,2-dioxygenase (EC 1.13.11.5). Genes: hmgA (SAMN04487779_100213, A0A1G6NHN5)
  homogentisate + O2 = 4-maleylacetoacetate + H(+) [RHEA:15449]

Not placed at a step:
Other members. Genes: SAMN04487779_100214 (A0A1G6NG74)

Pathway: L-phenylalanine degradation (amino-acid degradation) in Belnapia rosea.
